Malonyl-CoA biosynthesis in Providencia heimbachae ATCC 35613

Class: Lipid metabolism. Proteins placed by automatic annotation (unreviewed entries).

Sub-pathway: malonyl-CoA from acetyl-CoA
Step 1 of 1: biotin carboxylase (EC 6.3.4.14). Genes: M998_1446 (A0A1B7JXY0)
  N(6)-biotinyl-L-lysyl-[protein] + hydrogencarbonate + ATP = N(6)-carboxybiotinyl-L-lysyl-[protein] + ADP + phosphate + H(+) [RHEA:13501]
Step 1 of 1: acetyl-CoA carboxytransferase (EC 2.1.3.15). Genes: accD (M998_3613, A0A1B7JJU0), accA (M998_1238, A0A1B7JYS2), accA (M998_0318, A0A1B7K3M0)
  N(6)-carboxybiotinyl-L-lysyl-[protein] + acetyl-CoA = N(6)-biotinyl-L-lysyl-[protein] + malonyl-CoA [RHEA:54728]
